# Solute transport > primary active transport > V-type ATPase complex > peripheral V1 subcomplex > subunit G

Organism: Malus domestica
Source: MapMan bin assignment (PLAZA 5.0)

Genes assigned to this bin (4):
MD15G1410200, MD12G1119300, MD04G1098400, MD08G1220000

Identifier: 24.1.1.2.7
Parent bin: Solute transport > primary active transport > V-type ATPase complex > peripheral V1 subcomplex
